Organism: Geitlerinema PCC 7407, genome GCF_000317045.1 (Cyanobacteriota); 19 of 24 orthologous groups of one pathway present.

- CysG, Uroporphyrinogen-III C-methyltransferase (COG0007; EC 2.1.1.107): GEI7407_RS00335 (WP_015170138.1, 505 aa), GEI7407_RS17500 (WP_015173544.1, 271 aa)
- CobF, Precorrin-2 methylase (COG2243; EC 2.1.1.130): GEI7407_RS15100 (WP_051030786.1, 264 aa)
- CobJ, Precorrin-3B methylase (COG1010; EC 2.1.1.131): GEI7407_RS06105 (WP_015171263.1, 626 aa)
- CobM, Precorrin-4 methylase (COG2875; EC 2.1.1.133;EC 2.1.1.271): GEI7407_RS00175 (WP_015170108.1, 269 aa)
- CobK, Precorrin-6x reductase (COG2099; EC 1.3.1.54): GEI7407_RS03040 (WP_015170656.1, 261 aa)
- CobL, Precorrin-6B methylase 1 (COG2241; EC 2.1.1.132): GEI7407_RS07450 (WP_015171529.1, 416 aa)
- CobL, Precorrin-6B methylase 2 (COG2242; EC 2.1.1.132): GEI7407_RS07450 (WP_015171529.1, 416 aa), GEI7407_RS11265 (WP_015172298.1, 749 aa), GEI7407_RS12255 (WP_015172501.1, 200 aa)
- CobH, Precorrin-8X methylmutase CbiC/CobH (COG2082; EC 5.4.99.61): GEI7407_RS07445 (WP_015171528.1, 205 aa), GEI7407_RS07890 (WP_015171616.1, 209 aa), GEI7407_RS12830 (WP_015172614.1, 370 aa)
- CobB, Cobyrinic acid a,c-diamide synthase (COG1797; EC 6.3.5.9;EC6.3.5.11): GEI7407_RS03765 (WP_015170798.1, 450 aa)
- CobN, Cobalamin biosynthesis protein CobN, Mg-chelatase (COG1429; EC 6.6.1.2): GEI7407_RS05735 (WP_015171193.1, 1331 aa), GEI7407_RS08370 (WP_015171712.1, 1249 aa), GEI7407_RS11920 (WP_015172434.1, 1305 aa)
- BtuR, ATP:corrinoid adenosyltransferase (COG2109; EC 2.5.1.17): GEI7407_RS04985 (WP_015171044.1, 223 aa), GEI7407_RS15590 (WP_015173165.1, 377 aa), GEI7407_RS18955 (WP_041268535.1, 178 aa)
- CobQ, Cobyric acid synthase (COG1492; EC 6.3.5.10): GEI7407_RS06845 (WP_015171409.1, 495 aa)
- CbiB, Cobalamin biosynthesis protein CobD/CbiB (COG1270; EC 6.3.1.10): GEI7407_RS00560 (WP_223294458.1, 333 aa)
- CobU, Adenosyl cobinamide kinase/adenosyl cobinamide phosphate guanylyltransferase (COG2087; EC 2.7.7.62;EC 2.7.1.156): GEI7407_RS05585 (WP_015171161.1, 194 aa)
- CobS, Cobalamin synthase CobS (adenosylcobinamide-GDP ribazoletransferase) (COG0368; EC 2.7.8.26): GEI7407_RS13610 (WP_015172770.1, 251 aa)
- SirB, Sirohydrochlorin ferrochelatase (COG2138; EC 4.99.1.3): GEI7407_RS08350 (WP_315863845.1, 342 aa), GEI7407_RS17505 (WP_015173545.1, 256 aa)
- CbiG, Cobalt-precorrin 5A hydrolase (COG2073; EC 3.7.1.12): GEI7407_RS06105 (WP_015171263.1, 626 aa)
- CbiD, Cobalt-precorrin-5B methyltransferase (COG1903; EC 2.1.1.195): GEI7407_RS06320 (WP_015171304.1, 372 aa)
- CobT, NaMN:DMB phosphoribosyltransferase (COG2038; EC 2.4.2.21): GEI7407_RS02785 (WP_015170606.1, 380 aa)
Not found in this genome: CobT2 (COG4547), PduO (COG2096), CobY (COG2266), CbiK (COG4822), CbiZ (COG1865)

Pathway or system: Cobalamine/B12 biosynthesis.
